Organism: Triticum spelta subsp. spelta

Inferred computationally, by protein orthology, from the curated rice pathway; names of forms and residue numbers follow that pathway's proteins.

Steps:

(1) Arginine decarboxylase
Inputs: L-Arg
Outputs: CO2 + AGM
Takes place in: cytosol
Enzyme or catalyst: arginine decarboxylase, arginine decarboxylase activity (EC 4.1.1.19)
Where:
  L-Arg = L-argininium(1+)
  AGM = agmatinium(2+)
  arginine decarboxylase = any of Homologues of pyridoxal-dependent decarboxylase protein (LOC_OS06G04070.1), Homologues of pyridoxal-dependent decarboxylase protein (LOC_OS04G01690.1)
  Homologues of pyridoxal-dependent decarboxylase protein (LOC_OS06G04070.1) = any of TraesTSP4A01G446500, TraesTSP7D01G073300, TraesTSP7A01G072200
  Homologues of pyridoxal-dependent decarboxylase protein (LOC_OS04G01690.1) = any of TraesTSP3B01G068800, TraesTSP1D01G016000, TraesTSP3B01G068900, TraesTSP2D01G080900, TraesTSP3D01G595800, TraesTSP2A01G076900
Leads on, in another pathway, to: Agmatine deiminase

Members (9): TraesTSP1D01G016000, TraesTSP2A01G076900, TraesTSP2D01G080900, TraesTSP3B01G068800, TraesTSP3B01G068900, TraesTSP3D01G595800, TraesTSP4A01G446500, TraesTSP7A01G072200, TraesTSP7D01G073300

Name of the pathway: Putrescine biosynthesis I
Plant Reactome R-TSP-1119447; GO: obsolete putrescine biosynthetic process from arginine (GO:0033388)

Parent pathway: Amine and polyamine biosynthesis